Path2Models BMID000000140726: Reactions with no subsystem
Organism: Thalassiosira pseudonana CCMP1335
20 reactions and 29 genes.

- H(+) + UDP + ADP <-> UTP (3-) + AMP in the intracellular. Uridine triphosphate:AMP phosphotransferase (EC 2.7.4.10), encoded by THAPSDRAFT_28487.
- H(+) + thioredoxin + trioxidosulfanidosulfate(1-) + O-acetyl-L-serine zwitterion <-> thioredoxin disulfide + acetate + L-cysteine zwitterion + HSO(3)(-) in the intracellular. O3-acetyl-L-serine:thiosulfate 2-amino-2-carboxyethyltransferase (reducing, L-cysteine-forming) (EC 2.5.1.47, 2.5.1.49, 4.2.99.8), encoded by THAPSDRAFT_270338 or THAPSDRAFT_38294.
- citrate <-> acetate + oxaloacetate in the intracellular. citrate oxaloacetate-lyase (forming acetate from the pro-S carboxymethyl group of citrate) (EC 4.1.3.6), encoded by CSN1 [THAPSDRAFT_11411].
- CoA + ATP + 3-hydroxypropanoate <-> 3-hydroxypropanoyl-CoA(4-) + ADP + phosphate in the intracellular. R03157 (EC 3.1.2.4, 6.2.1.-), encoded by THAPSDRAFT_261905.
- pyruvate + 2-Hydroxyethyl-ThPP <-> H(+) + 2-acetyllactate + Thiamine diphosphate in the intracellular. 2-Acetolactate pyruvate-lyase (carboxylating) (EC 2.2.1.6), encoded by THAPSDRAFT_23175.
- H(+) + 3-methyl-2-oxobutanoate + Enzyme N6-(lipoyl)lysine <-> CO(2) + [Dihydrolipoyllysine-residue (2-methylpropanoyl)transferase] S-(2-methylpropanoyl)dihydrolipoyllysine in the intracellular. 3-methyl-2-oxobutanoate:[dihydrolipoyllysine-residue (2-methylpropanoyl)transferase] lipoyllysine 2-oxidoreductase (decarboxylating, acceptor-2-methylpropanoylating) (EC 1.2.4.4), encoded by THAPSDRAFT_32067 or THAPSDRAFT_795.
- H(+) + (S)-3-methyl-2-oxovalerate + Enzyme N6-(lipoyl)lysine <-> CO(2) + [Dihydrolipoyllysine-residue (2-methylpropanoyl)transferase] S-(2-methylbutanoyl)dihydrolipoyllysine in the intracellular. (S)-3-Methyl-2-oxopentanoate:[dihydrolipoyllysine-residue (2-methylpropanoyl)transferase] lipoyllysine 2-oxidoreductase (decarboxylating, acceptor-2-methylpropanoylating) (EC 1.2.4.4), encoded by THAPSDRAFT_32067 or THAPSDRAFT_795.
- H(+) + 4-methyl-2-oxopentanoate + Enzyme N6-(lipoyl)lysine <-> CO(2) + [Dihydrolipoyllysine-residue (2-methylpropanoyl)transferase] S-(3-methylbutanoyl)dihydrolipoyllysine in the intracellular. 4-methyl-2-oxopentanoate:[dihydrolipoyllysine-residue (2-methylpropanoyl)transferase] lipoyllysine 2-oxidoreductase (decarboxylating, acceptor-2-methylpropanoylating) (EC 1.2.4.4), encoded by THAPSDRAFT_32067 or THAPSDRAFT_795.
- CoA + pyruvate + NAD(+) <-> NADH(2-) + CO(2) + acetyl-CoA(4-) in the intracellular. pyruvate:NAD+ 2-oxidoreductase (CoA-acetylating) (EC 1.2.1.-, 1.2.1.51, 1.2.4.1, 1.8.1.4, 2.3.1.12), encoded by THAPSDRAFT_16169 or LAT1_2 [THAPSDRAFT_21177] or DLDH2 [THAPSDRAFT_24399] or LAT2 [THAPSDRAFT_268280] or PDHA1 [THAPSDRAFT_268374] or LPD [THAPSDRAFT_36716] or THAPSDRAFT_547 or PDHB1 [THAPSDRAFT_8778].
- acetyl-CoA(4-) + Carboxybiotin-carboxyl-carrier protein <-> malonyl-CoA(5-) + Holo-[carboxylase] in the intracellular. Acetyl-CoA:carbon-dioxide ligase (ADP-forming) (EC 6.4.1.2), encoded by THAPSDRAFT_12234 or ACC [THAPS_6770].
- ATP + bicarbonate + Holo-[carboxylase] <-> Carboxybiotin-carboxyl-carrier protein + ADP + phosphate in the intracellular. biotin-carboxyl-carrier-protein:carbon-dioxide ligase (ADP-forming) (EC 6.3.4.14), encoded by THAPSDRAFT_12234 or ACC [THAPS_6770].
- CoA + 2-oxoglutarate + NAD(+) <-> NADH(2-) + CO(2) + succinyl-CoA(5-) in the intracellular. 2-Oxoglutarate dehydrogenase complex (EC 1.2.1.52, 1.2.4.2, 1.8.1.4, 2.3.1.61), encoded by DLDH2 [THAPSDRAFT_24399] or THAPSDRAFT_269718 or LPD [THAPSDRAFT_36716] or THAPSDRAFT_36971.
- 2 H(+) + 2-oxoglutarate + Enzyme N6-(lipoyl)lysine <-> CO(2) + [Dihydrolipoyllysine-residue succinyltransferase] S-succinyldihydrolipoyllysine in the intracellular. 2-oxoglutarate:[dihydrolipoyllysine-residue succinyltransferase]-lipoyllysine 2-oxidoreductase (decarboxylating, acceptor-succinylating) (EC 1.2.4.2), encoded by DLDH2 [THAPSDRAFT_24399] or THAPSDRAFT_269718 or LPD [THAPSDRAFT_36716] or THAPSDRAFT_36971.
- H2O + prop-2-ynal + NAD(+) <-> 2 H(+) + NADH(2-) + propynoate in the intracellular. 2-Propyn-1-al:NAD+ oxidoreductase (EC 1.2.1.3), encoded by ALD3 [THAPSDRAFT_21238] or ALD1 [THAPSDRAFT_268550].
- 3 H(+) + 2 NADH(2-) + L-histidine zwitterion <-> L-histidinol(1+) + H2O + 2 NAD(+) in the intracellular. L-Histidinol:NAD+ oxidoreductase (EC 1.1.1.23), encoded by THAPSDRAFT_268256.
- H(+) + 2 Farnesyl diphosphate + NADPH <-> 2 diphosphate(3-) + squalene + NADP(+) in the intracellular. squalene synthase (EC 2.5.1.21), encoded by THAPSDRAFT_268488.
- 2 H2O + formaldehyde <-> methanol + hydrogen peroxide in the intracellular. methanol:hydrogen-peroxide oxidoreductase (EC 1.11.1.21, 1.11.1.6, 1.11.1.7), encoded by THAPSDRAFT_11615.
- AH2 + fumarate(2-) <-> succinate(2-) + an oxidized electron acceptor in the intracellular. succinate:acceptor oxidoreductase (EC 1.3.99.1), encoded by SDH1 [THAPSDRAFT_32945] or THAPSDRAFT_42475 or THAPSDRAFT_9849.
- (2S)-2-isopropylmalate(2-) <-> (2R,3S)-3-isopropylmalate(2-) in the intracellular. 3-isopropylmalate dehydratase (EC 4.2.1.33), encoded by LEU2 [THAPSDRAFT_42704].
- glycine + L-tyrosine zwitterion + L-aspartate(1-) + L-lysinium(1+) + L-threonine zwitterion + L-isoleucine zwitterion + L-leucine zwitterion + L-valine zwitterion + L-argininium(1+) + L-asparagine zwitterion + glutamate(1-) + L-glutamine zwitterion + L-proline + L-histidine zwitterion + L-alanine zwitterion + L-serine + L-cysteine zwitterion + L-methionine zwitterion + L-phenylalanine + L-tryptophan zwitterion + AMP + GMP(3-) + CMP + UMP(2-) + dAMP + dGMP(2-) + dCMP(2-) + dTMP + glycogen + ATP -> ADP + phosphate + biomass in the biomass. BIOMASS_REACTION, no gene assigned.

Genes: THAPSDRAFT_12234, ACC, THAPSDRAFT_28487, THAPSDRAFT_270338, THAPSDRAFT_38294, THAPSDRAFT_261905, ALD3, ALD1, THAPSDRAFT_23175, THAPSDRAFT_32067, THAPSDRAFT_795, THAPSDRAFT_268488, THAPSDRAFT_11615, THAPSDRAFT_16169, LAT1_2, DLDH2, LAT2, PDHA1, LPD, THAPSDRAFT_547, PDHB1, THAPSDRAFT_269718, THAPSDRAFT_36971, SDH1, THAPSDRAFT_42475, THAPSDRAFT_9849, CSN1, LEU2, THAPSDRAFT_268256